D-galactose detoxification

Organism: Zea mays Ms71
Source: MaizeGDB_E2P2_Ms71 E2P2 pathway table (computationally predicted pathway/genome database)

Identifier: PWY-3821
Synonyms: UDP-D-galatose biosynthesis (from D-galactose)
Pathway class: Detoxification
Linked pathways: UDP-α-D-glucose -> UDP-α-D-xylose biosynthesis -> sucrose biosynthesis I (from photosynthesis)
Evidence in the reference record: computational

Summary (from the reference record of this pathway):
Even at low concentrations, free galactose and its derivatives are toxic to plants. This has been shown to be due to the inhibition of incorporation of glucose into cellulose, which in turns results in an inhibition of elongation of growth. However the molecular basis galactose toxicity is unclear. Feeding inhibitory concentrations of external galactose to intact roots is linked to an increase in galactose-1-phosphate but a decrease of UDP-galactose. It was shown that galactose-1-phosphate can act as a competitive inhibitor of UTP:glucose-1-phosphate uridyl transferase thereby inhibiting the formation of UDP-glucose, a precursor of cellulose biosynthesis (note that it was subsequently argued that the concentration of galactose-1-phosphate used in the experiment is unlikely to be physiological [PMID 9225860]. Other studies using galactose-resistant cell lines offered UDP-galactose as the main toxic metabolite (resistant lines were characterized by increased levels of UDP-galactose-4-epimerase). Irrespective of the exact mode of toxicity, plants must exercise a tight control over the levels of free galactose and its phosphorylated derivatives. Although galactose degradation is often understood to occur via the transfer of the UDP moiety of UDP-glucose to galactose-1-phosphate to form UDP-galactose (Leloir pathway, see galactose degradation I (Leloir pathway)), the degradation of galactose has also been shown in plants to occur via the conversion of galactose-1-phosphate to UDP-galactose by an uridyltransferase using UTP as uridine diphosphate source. The uridylation of galactose-1-phosphate is followed by the epimerization of UDP-galactose into UDP-glucose which is thought to play a central role as 'branch point' metabolite (formation of glucose-1-phosphate for energy needs, synthesis of transportable sucrose, or cell-wall synthesis in developing seedlings).

Reactions in order:
1. α-D-galactopyranose + ATP => H+ + α-D-galactose 1-phosphate + ADP (EC 2.7.1.6; GALACTOKIN-RXN)
   enzyme: galactokinase, encoded by Zm00035ab064640
2. H+ + α-D-galactose 1-phosphate + UTP => UDP-α-D-galactose + diphosphate (EC 2.7.7.10, 2.7.7.64; UTPHEXPURIDYLYLTRANS-RXN)
   enzyme: UTP--hexose-1-phosphate uridylyltransferase, encoded by Zm00035ab222760, Zm00035ab234300, Zm00035ab239830, Zm00035ab245220, Zm00035ab283270, Zm00035ab389310
3. UDP-α-D-galactose <=> UDP-α-D-glucose (EC 5.1.3.2; UDPGLUCEPIM-RXN)
   enzyme: UDP-glucose 4-epimerase, encoded by Zm00035ab017500, Zm00035ab044020, Zm00035ab100400, Zm00035ab322260, Zm00035ab332320

Genes (12): Zm00035ab064640, Zm00035ab222760, Zm00035ab234300, Zm00035ab239830, Zm00035ab245220, Zm00035ab283270, Zm00035ab389310, Zm00035ab017500, Zm00035ab044020, Zm00035ab100400, Zm00035ab322260, Zm00035ab332320
